# C.cajan_31954 targets

Organism: Cajanus cajan
Source: PlantRegMap
Method: promoter motif matches that lie in conserved elements or pass the FunTFBS conservation filter

Targets with a functional binding site (FunTFBS) (25):
C.cajan_01506, C.cajan_06890, C.cajan_06987, C.cajan_10046, C.cajan_10833, C.cajan_11764, C.cajan_12003, C.cajan_14327, C.cajan_15785, C.cajan_18686, C.cajan_21003, C.cajan_21071, C.cajan_21651, C.cajan_23373, C.cajan_23807, C.cajan_30148, C.cajan_31075, C.cajan_31553, C.cajan_33561, C.cajan_35739, C.cajan_39604, C.cajan_40606, C.cajan_44488, C.cajan_45573, C.cajan_46570

Targets with a motif in a conserved element (253):
C.cajan_22522, C.cajan_15547, C.cajan_39626, C.cajan_17093, C.cajan_16154, C.cajan_26708, C.cajan_43017, C.cajan_04486, C.cajan_31331, C.cajan_17063, C.cajan_37026, C.cajan_25851, C.cajan_25608, C.cajan_44656, C.cajan_21767, C.cajan_03068, C.cajan_01883, C.cajan_09104, C.cajan_17299, C.cajan_00917, C.cajan_19469, C.cajan_27447, C.cajan_05566, C.cajan_36588, C.cajan_35439,
C.cajan_06758, C.cajan_18618, C.cajan_31886, C.cajan_31990, C.cajan_37763, C.cajan_39189, C.cajan_24502, C.cajan_12178, C.cajan_27728, C.cajan_06786, C.cajan_32783, C.cajan_00196, C.cajan_15932, C.cajan_24962, C.cajan_46943, C.cajan_40754, C.cajan_13120, C.cajan_43445, C.cajan_12564, C.cajan_15610, C.cajan_33138, C.cajan_11610, C.cajan_27156, C.cajan_25060, C.cajan_31330,
C.cajan_24869, C.cajan_22694, C.cajan_19021, C.cajan_06604, C.cajan_12301, C.cajan_30911, C.cajan_32714, C.cajan_42993, C.cajan_04811, C.cajan_42068, C.cajan_14915, C.cajan_42449, C.cajan_00895, C.cajan_23427, C.cajan_21553, C.cajan_02824, C.cajan_00417, C.cajan_33051, C.cajan_08897, C.cajan_06729, C.cajan_00916, C.cajan_19823, C.cajan_08109, C.cajan_04024, C.cajan_35489,
C.cajan_10868, C.cajan_16663, C.cajan_12105, C.cajan_00061, C.cajan_21523, C.cajan_08837, C.cajan_37489, C.cajan_25841, C.cajan_13657, C.cajan_10475, C.cajan_14917, C.cajan_04880, C.cajan_04010, C.cajan_24737, C.cajan_34085, C.cajan_25824, C.cajan_16719, C.cajan_10724, C.cajan_35550, C.cajan_23930, C.cajan_02647, C.cajan_20483, C.cajan_32293, C.cajan_10081, C.cajan_29648,
C.cajan_08044, C.cajan_32902, C.cajan_26731, C.cajan_28834, C.cajan_08457, C.cajan_26894, C.cajan_03044, C.cajan_10477, C.cajan_01304, C.cajan_46297, C.cajan_21583, C.cajan_19559, C.cajan_24999, C.cajan_45980, C.cajan_23616, C.cajan_03215, C.cajan_20739, C.cajan_28054, C.cajan_29926, C.cajan_25588, C.cajan_03263, C.cajan_27336, C.cajan_24386, C.cajan_03958, C.cajan_12756,
C.cajan_39663, C.cajan_03622, C.cajan_22842, C.cajan_09571, C.cajan_45719, C.cajan_28225, C.cajan_13088, C.cajan_25961, C.cajan_24785, C.cajan_00930, C.cajan_10167, C.cajan_12981, C.cajan_19594, C.cajan_33433, C.cajan_46953, C.cajan_07213, C.cajan_24051, C.cajan_07783, C.cajan_36686, C.cajan_08049, C.cajan_24214, C.cajan_09696, C.cajan_15458, C.cajan_09734, C.cajan_24851,
C.cajan_24327, C.cajan_13472, C.cajan_46690, C.cajan_04367, C.cajan_25665, C.cajan_05624, C.cajan_10680, C.cajan_25558, C.cajan_04763, C.cajan_12137, C.cajan_21262, C.cajan_29046, C.cajan_28843, C.cajan_03538, C.cajan_33252, C.cajan_28977, C.cajan_18530, C.cajan_05337, C.cajan_40767, C.cajan_25844, C.cajan_24564, C.cajan_29771, C.cajan_03872, C.cajan_44069, C.cajan_26096,
C.cajan_07782, C.cajan_08653, C.cajan_18084, C.cajan_25910, C.cajan_13168, C.cajan_24726, C.cajan_39351, C.cajan_03709, C.cajan_40400, C.cajan_45853, C.cajan_29396, C.cajan_16800, C.cajan_45700, C.cajan_13332, C.cajan_08341, C.cajan_24731, C.cajan_32515, C.cajan_26992, C.cajan_10459, C.cajan_23890, C.cajan_13947, C.cajan_10646, C.cajan_02101, C.cajan_39047, C.cajan_27597,
C.cajan_28593, C.cajan_18567, C.cajan_31543, C.cajan_20760, C.cajan_31663, C.cajan_37634, C.cajan_33688, C.cajan_31992, C.cajan_25627, C.cajan_16753, C.cajan_36226, C.cajan_26672, C.cajan_29363, C.cajan_27169, C.cajan_17078, C.cajan_33500, C.cajan_07481, C.cajan_42072, C.cajan_22852, C.cajan_07755, C.cajan_29277, C.cajan_38443, C.cajan_10689, C.cajan_19605, C.cajan_10857,
C.cajan_47069, C.cajan_02243, C.cajan_40367, C.cajan_36490, C.cajan_22103, C.cajan_29754, C.cajan_40941, C.cajan_03471, C.cajan_03156, C.cajan_00028, C.cajan_09450, C.cajan_18878, C.cajan_12974, C.cajan_08523, C.cajan_22601, C.cajan_43580, C.cajan_46227, C.cajan_25704, C.cajan_35916, C.cajan_22872, C.cajan_15631, C.cajan_27606, C.cajan_26638, C.cajan_40031, C.cajan_41652,
C.cajan_09039, C.cajan_01804, C.cajan_24117
